Organism: Marinobacter fuscus. Proteins placed by automatic annotation (unreviewed entries).

Sub-pathway: dinitrogen from nitrate
Step 4 of 4: nitrous-oxide reductase (EC 1.7.2.4). Genes: nosZ (C7H09_09955, A0A2T1KAG8)
  N2 + 2 Fe(III)-[cytochrome c] + H2O = nitrous oxide + 2 Fe(II)-[cytochrome c] + 2 H(+) [RHEA:43108]

Pathway: nitrate reduction (denitrification) (nitrogen metabolism) in Marinobacter fuscus.
